Organism: Schinkia azotoformans LMG 9581. Proteins placed by automatic annotation (unreviewed entries).

Sub-pathway: GMP from XMP (L-Gln route)
Step 1 of 1: GMP synthase (glutamine-hydrolyzing) (EC 6.3.5.2). Genes: guaA (BAZO_00745, K6EBF7)
  XMP + L-glutamine + ATP + H2O = GMP + L-glutamate + AMP + diphosphate + 2 H(+) [RHEA:11680]

Pathway: GMP biosynthesis (purine metabolism) in Schinkia azotoformans LMG 9581.
